Organism: Berryella intestinalis. Proteins placed by automatic annotation (unreviewed entries).

Sub-pathway: isopentenyl diphosphate from 1-deoxy-D-xylulose 5-phosphate
Step 1 of 6: 1-deoxy-D-xylulose-5-phosphate reductoisomerase (EC 1.1.1.267). Genes: dxr (JI75_02730, A0A0A8B2L4)
  2-C-methyl-D-erythritol 4-phosphate + NADP(+) = 1-deoxy-D-xylulose 5-phosphate + NADPH + H(+) [RHEA:13717]
Step 2 of 6: 2-C-methyl-D-erythritol 4-phosphate cytidylyltransferase (EC 2.7.7.60). Genes: ispD (JI75_05740, A0A0A8B5Z7)
  2-C-methyl-D-erythritol 4-phosphate + CTP + H(+) = 4-CDP-2-C-methyl-D-erythritol + diphosphate [RHEA:13429]
Step 3 of 6: 4-(cytidine 5'-diphospho)-2-C-methyl-D-erythritol kinase (EC 2.7.1.148). Genes: ispE (JI75_00810, A0A0A8B219)
  4-CDP-2-C-methyl-D-erythritol + ATP = 4-CDP-2-C-methyl-D-erythritol 2-phosphate + ADP + H(+) [RHEA:18437]
Step 4 of 6: 2-C-methyl-D-erythritol 2,4-cyclodiphosphate synthase (EC 4.6.1.12). Genes: ispF (JI75_05735, A0A0A8BAQ1)
  4-CDP-2-C-methyl-D-erythritol 2-phosphate = 2-C-methyl-D-erythritol 2,4-cyclic diphosphate + CMP [RHEA:23864]
Step 5 of 6: (E)-4-hydroxy-3-methylbut-2-enyl-diphosphate synthase (flavodoxin) (EC 1.17.7.3). Genes: ispG (JI75_02740, A0A0A8B4K0)
  (2E)-4-hydroxy-3-methylbut-2-enyl diphosphate + oxidized [flavodoxin] + H2O + 2 H(+) = 2-C-methyl-D-erythritol 2,4-cyclic diphosphate + reduced [flavodoxin] [RHEA:43604]
Step 6 of 6: 4-hydroxy-3-methylbut-2-enyl diphosphate reductase (EC 1.17.7.4). Genes: ispH (JI75_03200, A0A0A8B340)
  isopentenyl diphosphate + 2 oxidized [2Fe-2S]-[ferredoxin] + H2O = (2E)-4-hydroxy-3-methylbut-2-enyl diphosphate + 2 reduced [2Fe-2S]-[ferredoxin] + 2 H(+) [RHEA:24488]
  dimethylallyl diphosphate + 2 oxidized [2Fe-2S]-[ferredoxin] + H2O = (2E)-4-hydroxy-3-methylbut-2-enyl diphosphate + 2 reduced [2Fe-2S]-[ferredoxin] + 2 H(+) [RHEA:24825]

Pathway: isopentenyl diphosphate biosynthesis via DXP pathway (isoprenoid biosynthesis) in Berryella intestinalis.
